Organism: Marinobacter nauticus VT8. Proteins placed by automatic annotation (unreviewed entries).

Sub-pathway: 2-hydroxy-3-oxobutyl phosphate from D-ribulose 5-phosphate
Step 1 of 1: 3,4-dihydroxy-2-butanone-4-phosphate synthase (EC 4.1.99.12). Genes: ribB (Maqu_0844, A1TYX1)
  D-ribulose 5-phosphate = (2S)-2-hydroxy-3-oxobutyl phosphate + formate + H(+) [RHEA:18457]

Sub-pathway: 5-amino-6-(D-ribitylamino)uracil from GTP
Step 1 of 4: GTP cyclohydrolase II (EC 3.5.4.25). Genes: ribA (Maqu_2439, A1U3E5)
  GTP + 4 H2O = 2,5-diamino-6-hydroxy-4-(5-phosphoribosylamino)-pyrimidine + formate + 2 phosphate + 3 H(+) [RHEA:23704]
Step 2 of 4: diaminohydroxyphosphoribosylaminopyrimidine deaminase (EC 3.5.4.26); 5-amino-6-(5-phosphoribosylamino)uracil reductase (EC 1.1.1.193). Genes: Maqu_0843 (A1TYX0)
  2,5-diamino-6-hydroxy-4-(5-phosphoribosylamino)-pyrimidine + H2O + H(+) = 5-amino-6-(5-phospho-D-ribosylamino)uracil + NH4(+) [RHEA:21868]
  5-amino-6-(5-phospho-D-ribitylamino)uracil + NADP(+) = 5-amino-6-(5-phospho-D-ribosylamino)uracil + NADPH + H(+) [RHEA:17845]

Sub-pathway: riboflavin from 2-hydroxy-3-oxobutyl phosphate and 5-amino-6-(D-ribitylamino)uracil
Step 1 of 2: 6,7-dimethyl-8-ribityllumazine synthase (EC 2.5.1.78). Genes: ribH (Maqu_0845, A1TYX2)
  (2S)-2-hydroxy-3-oxobutyl phosphate + 5-amino-6-(D-ribitylamino)uracil = 6,7-dimethyl-8-(1-D-ribityl)lumazine + phosphate + 2 H2O + H(+) [RHEA:26152]

Pathway: riboflavin biosynthesis (cofactor biosynthesis) in Marinobacter nauticus VT8.
